One subsystem of EMBL GEMs Prevotella falsenii DSM 22864 JCM 15124, a genome-scale metabolic model of Prevotella falsenii DSM 22864 JCM 15124: 4 reactions and 4 genes.
The model file names no subsystems; reactions are grouped by the subsystem or pathway that their identifiers have in BiGG, VMH, KEGG or MetaCyc, so a group may be only a fragment of its pathway.

- AMP + Inorganic triphosphate ⇌ ADP + Diphosphate in the cytosol. Adenylate kinase (Inorganic triphosphate) (EC 2.7.4.3), encoded by WP_024998940.1.
- CMP + H+ + H2O → Ammonium + UMP in the cytosol. CMP deaminase (EC 3.5.4.12), encoded by WP_024998847.1.
- ATP + Ammonium + UTP → ADP + CTP + 2 H+ + Phosphate in the cytosol. CTP synthase  NH3 (EC 6.3.4.2), encoded by WP_024999169.1.
- H+ + H2O + 5-Methylcytosine ⇌ Ammonium + Thymine in the cytosol. 5-Methylcytosine aminohydrolase (EC 3.5.4.1), encoded by WP_024999020.1.

Subsystem: Nucleotide Metabolism